Organism: Absicoccus porci. Proteins placed by automatic annotation (unreviewed entries).

Sub-pathway: sirohydrochlorin from precorrin-2
Step 1 of 1: precorrin-2 dehydrogenase (EC 1.3.1.76). Genes: EDX97_10310 (A0A3N0HXI7)
  precorrin-2 + NAD(+) = sirohydrochlorin + NADH + 2 H(+) [RHEA:15613]

Pathway: siroheme biosynthesis (porphyrin-containing compound metabolism) in Absicoccus porci.
